A KEGG organism pathway
Organism: Fusarium pseudograminearum (Eukaryotes > Fungi > Ascomycetes > Sordariomycetes)
Projected from a reference pathway through KEGG orthologs, so not all of it need apply to this organism.

Reactions:
- trans,trans-Farnesyl diphosphate => Presqualene diphosphate. 2 trans,trans-Farnesyl diphosphate <=> Diphosphate + Presqualene diphosphate (R00702, EC 2.5.1.21). Catalysed by farnesyl-diphosphate farnesyltransferase: FPSE_05092.
- Presqualene diphosphate => Squalene. Presqualene diphosphate + NADPH + H+ <=> Diphosphate + Squalene + NADP+ (R02872, EC 2.5.1.21). Catalysed by farnesyl-diphosphate farnesyltransferase: FPSE_05092.
- Squalene => (S)-2,3-Epoxysqualene. Squalene + Oxygen + [Reduced NADPH---hemoprotein reductase] <=> (S)-2,3-Epoxysqualene + [Oxidized NADPH---hemoprotein reductase] + H2O (R02874, EC 1.14.14.17). Catalysed by squalene monooxygenase: FPSE_02575.
- trans,trans-Farnesyl diphosphate => Trichodiene. trans,trans-Farnesyl diphosphate <=> Trichodiene + Diphosphate (R02306, EC 4.2.3.6). Catalysed by trichodiene synthase: TRI5 (FPSE_12160).

Name of this pathway: Sesquiterpenoid and triterpenoid biosynthesis - Fusarium pseudograminearum
KEGG pathway fpu00909
Class: Metabolism > Metabolism of terpenoids and polyketides

Sesquiterpenoids (C15 terpenoids) are a group of terpenoids consisting of three isoprene units. They are derive from farnesyl diphosphate (FPP) and can be cyclized to produce various skeletal structures. Sesquiterpenoid biosynthesis begins with the loss of diphosphate from FPP under the action of sesquiterpene synthesis enzymes, generating an allylic cation that is highly susceptible to intramolecular attacks. Cyclization of the farnesyl cation may take place onto either of the remaining double bonds with the result that 6-, 10-, or 11-membered rings may be formed. Many sesquiterpenoids have been isolated from plants, fungi, marine organisms, and Streptomyces species. This map shows a few examples of acyclic and cyclic sesquiterpenoids.
